Organism: Phytomonospora endophytica. Proteins placed by automatic annotation (unreviewed entries).

Sub-pathway: CDP-diacylglycerol from sn-glycerol 3-phosphate
Step 3 of 3: phosphatidate cytidylyltransferase (EC 2.7.7.41). Genes: HNR73_000352 (A0A841FKN6)
  a 1,2-diacyl-sn-glycero-3-phosphate + CTP + H(+) = a CDP-1,2-diacyl-sn-glycerol + diphosphate [RHEA:16229]

Pathway: CDP-diacylglycerol biosynthesis (phospholipid metabolism) in Phytomonospora endophytica.
